Target: Med18
Organism: Rattus norvegicus (translated from human by orthology)
Evidence: text mining, prediction, high-throughput screens or automatic expansion of pathway diagrams; not curated as such by hand
Identifier: A0A8I6ACJ8

Text-mined or predicted regulation:
1. Tp53 (Cellular tumor antigen p53) regulates transcription of Med18 [ARACNe-GTEx, PAZAR, DoRothEA confidence D; PMID 21394211]
2. Transcription factors without a cited paper, each regulates transcription of Med18: A6IQQ6, Adnp [ReMap, DoRothEA confidence D]; A6JL60, Taf1 [ENCODE-proximal]; Ets1 [JASPAR, PAZAR, DoRothEA confidence C]; Fos, Foxa1, Gata3, Hnf4a, Tfap2c [PAZAR, DoRothEA confidence D]